Pathway: Vitamin digestion and absorption - Adelges cooleyi (spruce gall adelgid)
KEGG pathway acoo04977
Organism: Adelges cooleyi (spruce gall adelgid) (Eukaryotes > Animals > Insects > other Insecta)
Derived from the reference map by orthology, which does not show that the pathway is active here.
Class: Organismal Systems > Digestive system

## Interactions and regulation (reference wiring, genes placed by orthology)
- 126842699 [CUBN] binds Amnionless.
- Cyanocobalamin/Methylcobalamin/Cobamide coenzyme binds 126842699 [CUBN].

## Genes
- 126839899: ATP-binding cassette sub-family C member Sur-like isoform X1 [K05665; EC 7.6.2.3]
- MRP (126840625): multidrug resistance-associated protein 1 isoform X1 [K05665; EC 7.6.2.3]
- 126838225: pancreatic triacylglycerol lipase-like [K14073; EC 3.1.1.3]
- 126839424: pancreatic triacylglycerol lipase-like [K14073; EC 3.1.1.3]
- 126842686: pancreatic triacylglycerol lipase-like [K14073; EC 3.1.1.3]
- 126842703: pancreatic triacylglycerol lipase-like isoform X1 [K14073; EC 3.1.1.3]
- 126846346: pancreatic lipase-related protein 2-like isoform X1 [K14073; EC 3.1.1.3]
- 126846685: pancreatic triacylglycerol lipase-like isoform X1 [K14073; EC 3.1.1.3]
- 126834334: folate transporter 1-like [K14610]
- 126834696: thiamine transporter 2-like [K14610]
- 126835183: thiamine transporter 2-like isoform X1 [K14610]
- 126835464: thiamine transporter 2-like [K14610]
- 126835766: thiamine transporter 1-like [K14610]
- 126835767: thiamine transporter 1-like [K14610]
- 126836119: thiamine transporter 2-like [K14610]
- 126836120: thiamine transporter 1-like [K14610]
- 126837314: thiamine transporter 2-like isoform X1 [K14610]
- 126840554: folate transporter 1-like isoform X1 [K14610]
- 126841035: thiamine transporter 2-like isoform X1 [K14610]
- 126845843: thiamine transporter 1-like isoform X1 [K14610]
- 126836418: solute carrier family 23 member 1-like isoform X1 [K14611]
- 126836423: solute carrier family 23 member 2-like isoform X1 [K14611]
- 126838234: solute carrier family 23 member 1-like isoform X1 [K14611]
- 126837574: proton-coupled folate transporter-like [K14613]
- 126842699: cubilin [K14616]
- 126837272: solute carrier family 52, riboflavin transporter, member 3-A isoform X1 [K14620]
- Amnionless (126838503): protein amnionless [K18259]
